# Coenzyme metabolism > iron-sulfur cluster assembly machinery > plastidial SUF system > assembly phase > SUF-BCD scaffold complex > component SUF-C

Organism: Lonicera japonica
Source: MapMan bin assignment (PLAZA 5.0)

Genes assigned to this bin (1):
- Lj1A969G90

Identifier: 7.11.1.1.1.2
Parent bin: Coenzyme metabolism > iron-sulfur cluster assembly machinery > plastidial SUF system > assembly phase > SUF-BCD scaffold complex
